A KEGG organism pathway
Organism: Candidatus Thiothrix putei (Prokaryotes > Bacteria > other Gammaproteobacteria > Thiothrix)
Derived from the reference map by orthology, which does not show that the pathway is active here.
Only part of this genome's gene assignments is listed here.

Reactions:
Enzyme N6-(dihydrolipoyl)lysine => Enzyme N6-(lipoyl)lysine. Enzyme N6-(dihydrolipoyl)lysine + NAD+ <=> Enzyme N6-(lipoyl)lysine + NADH + H+ (R07618, EC 1.8.1.4). Catalysed by dihydrolipoyl dehydrogenase: lpdA (QJT81_13285), lpdA (QJT81_13600).
Acetyl-CoA <=> Acetoacetyl-CoA. 2 Acetyl-CoA <=> CoA + Acetoacetyl-CoA (R00238, EC 2.3.1.9). Catalysed by acetyl-CoA C-acetyltransferase: QJT81_18035.

The pathway described above: Valine, leucine and isoleucine degradation - Candidatus Thiothrix putei
KEGG pathway tput00280
Class: Metabolism > Amino acid metabolism
